# Benzoate degradation - Clostridium acetobutylicum EA 2018
KEGG pathway cay00362
Organism: Clostridium acetobutylicum EA 2018 (Prokaryotes > Bacteria > Clostridia > Clostridium)
Genes are placed on KEGG's reference pathway by orthology. The organism may not use every step.
Class: Metabolism > Xenobiotics biodegradation and metabolism

## Reactions
  (S)-3-Hydroxybutanoyl-CoA => Acetoacetyl-CoA. (S)-3-Hydroxybutanoyl-CoA + NADP+ <=> Acetoacetyl-CoA + NADPH + H+ (R01976, EC 1.1.1.157). Catalysed by 3-hydroxybutyryl-CoA dehydrogenase: hbd (CEA_G2716).
  Acetoacetyl-CoA => Acetyl-CoA. 2 Acetyl-CoA <=> CoA + Acetoacetyl-CoA (R00238, EC 2.3.1.9). Catalysed by acetyl-CoA C-acetyltransferase: CEA_G2880, thil (CEA_P0077).
